MapMan bin: Lipid metabolism > lipid trafficking > fatty acid export protein (FAX)
Species: Brassica rapa
Database: MapMan bin assignment (PLAZA 5.0)
Identifier: 5.8.3
Parent bin: Lipid metabolism > lipid trafficking

Genes assigned to this bin (6):
BraA04t16044Z, BraA05t19716Z, BraA05t21716Z, BraA06t23494Z, BraA07t29998Z, BraA09t40470Z
